S-adenosyl-L-methionine biosynthesis in Nothocercus nigrocapillus

Class: Amino-acid biosynthesis. Proteins placed by automatic annotation (unreviewed entries).

Sub-pathway: S-adenosyl-L-methionine from L-methionine
Step 1 of 1: methionine adenosyltransferase (EC 2.5.1.6). Genes: Mat1a (NOTNIG_R13291, A0A851SY31), Mat2a_0 (NOTNIG_R00799, A0A851T6I8)
  L-methionine + ATP + H2O = S-adenosyl-L-methionine + phosphate + diphosphate [RHEA:21080]

Not placed at a step:
Other members. Genes: Mat2b (NOTNIG_R06042, A0A851SRE5)
